Pathway: dopamine beta-hydroxylase deficiency pathway
Species: Ictidomys tridecemlineatus
Database: Rat Genome Database Pathway Ontology annotations
Description: A condition resulting from alterations in the pathways of norepinephrine and epinephrine biosynthesis due to defects in the dopamine beta-hydroxylase gene (DBH). DBH catalyzes the conversion of dopamine to norepinephrine, in turn the precursor to epinephrine.
Identifier: PW:0002208
Synonyms: dopamine beta hydroxylase deficiency pathway
Parent terms: is a autonomic nervous system disease pathway
Evidence codes: ISO sequence orthology

Genes annotated directly: ISO from SMPDB (17):
Maoa, Dbh, Tyr, Comt, Dct, Haao, Aoc1, Got1, Pnmt, Hpd, Ddc, Mif, LOC101970529, Gstz1, Fah, Hgd, Tat
